Organism: Rattus rattus
Source: Rat Genome Database Pathway Ontology annotations
Evidence codes: ISO sequence orthology

Genes annotated directly: ISO from SMPDB (36):
- Pcsk2 (proprotein convertase subtilisin/kexin type 2)
- Scn1b (sodium voltage-gated channel beta subunit 1)
- Atp1a1 (ATPase Na+/K+ transporting subunit alpha 1)
- Pomc (proopiomelanocortin)
- Fxyd2 (FXYD domain containing ion transport regulator 2)
- Adra1a (adrenoceptor alpha 1A)
- Htr1a (5-hydroxytryptamine receptor 1A)
- Cacnb1 (calcium voltage-gated channel auxiliary subunit beta 1)
- Hspa5 (heat shock protein family A (Hsp70) member 5)
- Pdia6 (protein disulfide isomerase family A member 6)
- Cacna1a (calcium voltage-gated channel subunit alpha1 A)
- Pdia4 (protein disulfide isomerase family A member 4)
- Grin1 (glutamate ionotropic receptor NMDA type subunit 1)
- Atp1b1 (ATPase Na+/K+ transporting subunit beta 1)
- Dnajb11 (DnaJ heat shock protein family (Hsp40) member B11)
- Grin3a (glutamate ionotropic receptor NMDA type subunit 3A)
- Grin2a (glutamate ionotropic receptor NMDA type subunit 2A)
- Atp1b2 (ATPase Na+/K+ transporting subunit beta 2)
- Chrna4 (cholinergic receptor nicotinic alpha 4 subunit)
- Atp1b4 (ATPase Na+/K+ transporting family member beta 4)
- Sdf2l1 (stromal cell derived factor 2 like 1)
- Atp1a3 (ATPase Na+/K+ transporting subunit alpha 3)
- Chrnb2 (cholinergic receptor nicotinic beta 2 subunit)
- Kcnip2 (potassium voltage-gated channel interacting protein 2)
- Cacna2d2 (calcium voltage-gated channel auxiliary subunit alpha2delta 2)
- Hyou1 (hypoxia up-regulated 1)
- Scn10a (sodium voltage-gated channel alpha subunit 10)
- Hsp90b1 (heat shock protein 90 beta family member 1)
- Erp29 (endoplasmic reticulum protein 29)
- Ugt1a1 (UDP glucuronosyltransferase family 1 member A1)
- Drd1 (dopamine receptor D1)
- Ppib (peptidylprolyl isomerase B)
- Atp1b3 (ATPase Na+/K+ transporting subunit beta 3)
- Oprm1 (opioid receptor mu 1)
- Slc6a4 (solute carrier family 6 member 4)
- Pdia2 (protein disulfide isomerase family A member 2)

Pathway: codeine and morphine pharmacodynamics pathway
The pathway of codeine/morphine-target interaction and of the biochemical or physiological responses to drug. The drugs are potential ligands for the mu-opioid receptor, a class of opioid receptor. Opioid receptors are G-protein coupled receptors (GPCR) activated by endogenous and also exogenous opioids. Genetic variations can cause differences in the response of the organism to the drug.
Identifier: PW:0001246
Parent terms: is a codeine and morphine drug pathway
